Organism: Anaerotruncus colihominis VE303-02, genome GCF_023008305.1 (Clostridia); 8 of 11 orthologous groups of one pathway present.

- IlvA, Threonine deaminase (COG1171; EC 4.3.1.19): K5I23_RS02890 (WP_006873502.1, 404 aa), K5I23_RS14000 (WP_006877280.1, 399 aa)
  L-threonine = 2-oxobutanoate + NH4(+)
- IlvB, Acetolactate synthase large subunit (COG0028; EC 2.2.1.6): K5I23_RS07700 (WP_242989103.1, 536 aa)
  2 pyruvate + H(+) = (2S)-2-acetolactate + CO2
- IlvH, Acetolactate synthase small subunit (COG0440; EC 2.2.1.6): K5I23_RS02820 (WP_024730848.1, 82 aa), K5I23_RS07705 (WP_006873319.1, 164 aa)
  2 pyruvate + H(+) = (2S)-2-acetolactate + CO2
- LeuA, Isopropylmalate synthase (COG0119; EC 2.3.3.13): K5I23_RS05570 (WP_024731180.1, 402 aa), K5I23_RS10335 (WP_087301344.1, 403 aa), K5I23_RS14995 (WP_006875419.1, 534 aa), K5I23_RS15225 (WP_024730355.1, 508 aa), K5I23_RS17070 (WP_006875816.1, 403 aa)
  3-methyl-2-oxobutanoate + acetyl-CoA + H2O = (2S)-2-isopropylmalate + CoA + H(+)
- LeuC, 3-isopropylmalate dehydratase large subunit (COG0065; EC 4.2.1.33): K5I23_RS11330 (WP_006873362.1, 396 aa), K5I23_RS15230 (WP_117546062.1, 419 aa)
  (2R,3S)-3-isopropylmalate = (2S)-2-isopropylmalate
- LeuD, 3-isopropylmalate dehydratase small subunit (COG0066; EC 4.2.1.33): K5I23_RS11335 (WP_006873361.1, 163 aa), K5I23_RS15235 (WP_006875365.1, 165 aa)
  (2R,3S)-3-isopropylmalate = (2S)-2-isopropylmalate
- IlvE, Branched-chain amino acid aminotransferase (COG0115; EC 2.6.1.42): K5I23_RS11920 (WP_024729970.1, 354 aa)
  L-leucine + 2-oxoglutarate = 4-methyl-2-oxopentanoate + L-glutamate
- AspB, Alanine aminotransferase (COG0436; EC 2.6.1.2): K5I23_RS00195 (WP_024730591.1, 408 aa), K5I23_RS01950 (WP_006874076.1, 388 aa), K5I23_RS04875 (WP_024731100.1, 388 aa), K5I23_RS05600 (WP_024731187.1, 402 aa), K5I23_RS14980 (WP_024730333.1, 399 aa)
  L-alanine + 2-oxoglutarate = pyruvate + L-glutamate
Not found in this genome: IlvC (COG0059), IlvD (COG0129), TyrB (COG1448)

Pathway or system: Isoleucine, leucine, valine biosynthesis.
